4 hydroxyphenylacetate catabolism in Psychrobacter pacificensis DSM 23406
Subsystem of EMBL GEMs Psychrobacter pacificensis DSM 23406, a genome-scale metabolic model of Psychrobacter pacificensis DSM 23406. It holds 6 reactions and 1 gene.
The model file names no subsystems; reactions are grouped by the subsystem or pathway that their identifiers have in BiGG, VMH, KEGG or MetaCyc, so a group may be only a fragment of its pathway.

1. 4 hydroxyphenylacetate 3 monooxygenase FADH2, EC 1.14.14.9
   Flavin adenine dinucleotide reduced + O2 + 4-Hydroxyphenylacetate => Flavin adenine dinucleotide oxidized + H2O + 3-4-Dihydroxyphenylacetate  (cytosol)

2. 3 4 dihydroxyphenylacetate 2 3 dioxygenase, EC 1.13.11.15
   O2 + 3-4-Dihydroxyphenylacetate => H+ + 2-Hydroxy-5-carboxymethylmuconate-Semialdehyde  (cytosol)

3. 5 carboxymethyl 2 hydroxymuconate delta isomerase, EC 5.3.3.10
   5-Carboxymethyl-2-hydroxymuconate => 5-Carboxy-2-oxohept-3-enedioate  (cytosol)
   Genes: WP_093069829.1

4. 5 carboxy 2 oxohept 3 enedioate decarboxylation
   H+ + 5-Carboxy-2-oxohept-3-enedioate => CO2 + 2-Hydroxyhepta-2-4-dienedioate  (cytosol)

5. 2hh24dd hydratase
   H2O + 2-Hydroxyhepta-2-4-dienedioate => 4-Hydroxy-2-ketopimelate  (cytosol)

6. 4h2kpi Lyase, EC 4.1.2.52
   4-Hydroxy-2-ketopimelate => Pyruvate + Succinic semialdehyde  (cytosol)